# Endocrine resistance - Camelus bactrianus (Bactrian camel)
KEGG pathway cbai01522
Organism: Camelus bactrianus (Bactrian camel) (Eukaryotes > Animals > Mammals > Artiodactyla)
Derived from the reference map by orthology, which does not show that the pathway is active here.
Class: Human Diseases > Drug resistance: antineoplastic

Endocrine therapy is a key treatment strategy to control or eradicate hormone-responsive breast cancer. The most commonly used endocrine therapy agents are selective estrogen receptor modulators (SERMs, e.g. tamoxifen), estrogen synthesis inhibitors (e.g. aromatase inhibitors (AIs) such as anastrozole, letrozole, and exemestane), and selective estrogen receptor down-regulators (SERDs, e.g. fulvestrant). However, resistance to these agents has become a major clinical obstacle. Mechanisms of endocrine resistance include loss of ER-alpha expression, altered expression of coactivators or coregulators that play a critical role in ER-mediated gene transcription, ligand-independent growth factor signaling cascades that activate kinases and ER-phosphorylation, altered availability of active tamoxifen metabolites regulated by drug-metabolizing enzymes, such as CYP2D6, and deregulation of the cell cycle and apoptotic machinery.

## Interactions and regulation (reference wiring, genes placed by orthology)
- Endoxifen inhibits ESR1/ESR2.
- Fulvestrant (JAN/USP/INN) inhibits ESR1/ESR2.
- Estradiol-17beta has lost its interaction with ESR1/ESR2.
- ESR1/ESR2 binds NCOA3/CARM1/105079181 [CARM1].
- Estradiol-17beta activates GPER1.
- GPER1 activates GNAS/105071802 [GNAS].
- GNAS/105071802 [GNAS] activates SRC and ADCY1 group (ADCY1, ADCY2, ADCY3, ADCY4, ADCY5, ADCY6, ADCY7, ADCY8, ADCY9).
- SRC activates MMP2/MMP9.
- MMP2/MMP9 activates HBEGF.
- HBEGF activates HBEGF.
- HBEGF activates EGFR.
- EGFR activates SHC1 group (SHC1, SHC2, SHC3, SHC4) and PIK3CA group (PIK3CA, PIK3CB, PIK3CD, PIK3R1, PIK3R3, PIK3R2).
- SHC1 group activates GRB2.
- GRB2 activates SOS2/SOS1.
- SOS2/SOS1 activates HRAS/KRAS/NRAS.
- HRAS/KRAS/NRAS activates ARAF/BRAF/RAF1.
- ARAF/BRAF/RAF1 activates MAP2K1/MAP2K2 by phosphorylation.
- MAP2K1/MAP2K2 activates MAPK1/MAPK3 by phosphorylation.
- MAPK1/MAPK3 activates JUN and FOS by phosphorylation.
- PIK3CA group indirectly activates AKT2/AKT1/AKT3.
- AKT2/AKT1/AKT3 indirectly activates MTOR.
- MTOR activates RPS6KB1/RPS6KB2.
- RPS6KB1/RPS6KB2 activates NCOA3/CARM1/105079181 [CARM1], ESR1/ESR2 and FOS/JUN/SP1 by phosphorylation.
- NCOA3/CARM1/105079181 [CARM1] binds FOS/JUN/SP1.
- ADCY1 group activates 3',5'-Cyclic AMP.
- 3',5'-Cyclic AMP activates PRKACA/PRKACB.
- PRKACA/PRKACB inhibits ARAF/BRAF/RAF1 by phosphorylation.
- PRKACA/PRKACB activates ESR1/ESR2, NCOA3/CARM1/105079181 [CARM1], FOS/JUN/SP1 and RPS6KB1/RPS6KB2 by phosphorylation.
- ESR1/ESR2 binds NCOR1.
- IGF1 activates IGF1R.
- IGF1R activates SHC1 group and PIK3CA group.
- GPER1 binds PTK2 and SRC.
- PTK2 binds SRC.
- PTK2 activates PIK3CA group.
- Tamoxifen (INN) activates GPER1.
- ERBB2 activates SHC1 group and PIK3CA group.
- NCOA3/CARM1/105079181 [CARM1] binds SRC.
- SRC activates ESR1/ESR2, NCOA3/CARM1/105079181 [CARM1] and FOS/JUN/SP1 by phosphorylation.
- MAPK13 group (MAPK13, MAPK14, MAPK12, MAPK11) activates ESR1/ESR2, NCOA3/CARM1/105079181 [CARM1] and FOS/JUN/SP1 by phosphorylation.
- JAG1/JAG2 activates NOTCH1 group (NOTCH1, NOTCH2, NOTCH3, NOTCH4).
- BCL2 inhibits BAX, BAD and BIK.
- MAPK9/MAPK8/MAPK10 activates ESR1/ESR2, NCOA3/CARM1/105079181 [CARM1] and FOS/JUN/SP1 by phosphorylation.
- MDM2 inhibits TP53.
- TP53 activates CDKN2C, CDKN1A and CDKN1B.
- CDKN1A inhibits CDK4.
- CDK4 inhibits RB1.
- RB1 inhibits E2F1/E2F2/E2F3.
- CDKN1B inhibits CDK4.
- CDKN2C inhibits CDK4.
- CCND1 activates CDK4.
- DLL3/DLL4/DLL1 activates NOTCH1 group.

## Genes
- PIK3CA (105063312): LOW QUALITY PROTEIN: phosphatidylinositol 4,5-bisphosphate 3-kinase catalytic subunit alpha isoform [K00922; EC 2.7.1.153]
- PIK3CB (105066839): LOW QUALITY PROTEIN: phosphatidylinositol 4,5-bisphosphate 3-kinase catalytic subunit beta isoform [K00922; EC 2.7.1.153]
- PIK3CD (105071167): LOW QUALITY PROTEIN: phosphatidylinositol 4,5-bisphosphate 3-kinase catalytic subunit delta isoform [K00922; EC 2.7.1.153]
- MMP2 (105075731): 72 kDa type IV collagenase [K01398; EC 3.4.24.24]
- MMP9 (105071885): matrix metalloproteinase-9 [K01403; EC 3.4.24.35]
- CDK4 (105062140): cyclin-dependent kinase 4 [K02089; EC 2.7.11.22]
- BAD (105070634): bcl2-associated agonist of cell death isoform X1 [K02158]
- BAX (105062612): apoptosis regulator BAX isoform X1 [K02159]
- BCL2 (105073903): LOW QUALITY PROTEIN: apoptosis regulator Bcl-2 [K02161]
- NOTCH1 (105069770): LOW QUALITY PROTEIN: neurogenic locus notch homolog protein 1 [K02599]
- PIK3R1 (105064416): phosphatidylinositol 3-kinase regulatory subunit alpha [K02649]
- PIK3R3 (105065663): phosphatidylinositol 3-kinase regulatory subunit gamma [K02649]
- PIK3R2 (105082679): phosphatidylinositol 3-kinase regulatory subunit beta [K02649]
- HRAS (105069943): GTPase HRas isoform X1 [K02833]
- SOS2 (105078489): son of sevenless homolog 2 [K03099]
- SOS1 (105078987): son of sevenless homolog 1 [K03099]
- GPER1 (105077878): G-protein coupled estrogen receptor 1 [K04246]
- PRKACA (105068302): cAMP-dependent protein kinase catalytic subunit alpha isoform X1 [K04345; EC 2.7.11.11]
- PRKACB (105075498): cAMP-dependent protein kinase catalytic subunit beta isoform X1 [K04345; EC 2.7.11.11]
- EGFR (105067674): epidermal growth factor receptor [K04361; EC 2.7.10.1]
- GRB2 (105065653): growth factor receptor-bound protein 2 [K04364]
- BRAF (105063019): serine/threonine-protein kinase B-raf [K04365; EC 2.7.11.1]
- RAF1 (105067475): RAF proto-oncogene serine/threonine-protein kinase isoform X1 [K04366; EC 2.7.11.1]
- MAP2K1 (105069422): dual specificity mitogen-activated protein kinase kinase 1 [K04368; EC 2.7.12.2]
- MAP2K2 (105078209): dual specificity mitogen-activated protein kinase kinase 2 [K04369; EC 2.7.12.2]
- MAPK1 (105069349): mitogen-activated protein kinase 1 [K04371; EC 2.7.11.24]
- MAPK3 (105082839): mitogen-activated protein kinase 3 [K04371; EC 2.7.11.24]
- FOS (105075289): proto-oncogene c-Fos [K04379]
- MAPK9 (105062001): mitogen-activated protein kinase 9 isoform X1 [K04440; EC 2.7.11.24]
- MAPK8 (105075609): mitogen-activated protein kinase 8 isoform X1 [K04440; EC 2.7.11.24]
- MAPK10 (105077723): mitogen-activated protein kinase 10 isoform X1 [K04440; EC 2.7.11.24]
- MAPK13 (105064175): mitogen-activated protein kinase 13 [K04441; EC 2.7.11.24]
- MAPK14 (105064176): mitogen-activated protein kinase 14 isoform X1 [K04441; EC 2.7.11.24]
- MAPK12 (105070806): mitogen-activated protein kinase 12 isoform X1 [K04441; EC 2.7.11.24]
- MAPK11 (105070807): mitogen-activated protein kinase 11 [K04441; EC 2.7.11.24]
- JUN (105071674): transcription factor AP-1 [K04448]
- TP53 (105077515): cellular tumor antigen p53 [K04451]
- AKT2 (105062855): RAC-beta serine/threonine-protein kinase [K04456; EC 2.7.11.1]
- AKT1 (105079975): RAC-alpha serine/threonine-protein kinase [K04456; EC 2.7.11.1]
- AKT3 (105083596): RAC-gamma serine/threonine-protein kinase [K04456; EC 2.7.11.1]
- CCND1 (105070367): G1/S-specific cyclin-D1 [K04503]
- 105071802: guanine nucleotide-binding protein G(s) subunit alpha [K04632]
- GNAS (105071803): neuroendocrine secretory protein 55 [K04632]
- NCOR1 (105084036): nuclear receptor corepressor 1-like [K04650]
- SP1 (105076285): transcription factor Sp1 [K04684]
- RPS6KB1 (105065845): ribosomal protein S6 kinase beta-1 isoform X1 [K04688; EC 2.7.11.1]
- RPS6KB2 (105070333): ribosomal protein S6 kinase beta-2 isoform X1 [K04688; EC 2.7.11.1]
- ERBB2 (105073259): LOW QUALITY PROTEIN: receptor tyrosine-protein kinase erbB-2 [K05083; EC 2.7.10.1]
- IGF1R (105075161): insulin-like growth factor 1 receptor [K05087; EC 2.7.10.1]
- IGF1 (105075052): insulin-like growth factor I isoform X1 [K05459]
- ABCB11 (105081980): bile salt export pump [K05664]
- SRC (105073493): proto-oncogene tyrosine-protein kinase Src [K05704; EC 2.7.10.2]
- PTK2 (105074777): focal adhesion kinase 1 [K05725; EC 2.7.10.2]
- CARM1 (105078421): histone-arginine methyltransferase CARM1 [K05931; EC 2.1.1.319]
- 105079181: histone-arginine methyltransferase CARM1-like isoform X1 [K05931; EC 2.1.1.319]
- DLL3 (105062903): delta-like protein 3 [K06051]
- DLL4 (105076914): delta-like protein 4 [K06051]
- DLL1 (105077649): delta-like protein 1 [K06051]
- JAG1 (105064951): protein jagged-1 [K06052]
- SHC1 (105068173): SHC-transforming protein 1 isoform X1 [K06279]
- RB1 (105066145): retinoblastoma-associated protein [K06618]
- E2F3 (105061681): transcription factor E2F3 [K06620]
- CDKN2C (105066465): cyclin-dependent kinase inhibitor 2C [K06622]
- CDKN1B (105062235): cyclin-dependent kinase inhibitor 1B [K06624]
- CDKN1A (105064166): cyclin-dependent kinase inhibitor 1 [K06625]
- MDM2 (105081337): E3 ubiquitin-protein ligase Mdm2 isoform X1 [K06643; EC 2.3.2.27]
- MTOR (105070974): serine/threonine-protein kinase mTOR [K07203; EC 2.7.11.1]
- KRAS (105062297): GTPase KRas [K07827]
- NRAS (105079555): GTPase NRas [K07828]
- ADCY1 (105080525): adenylate cyclase type 1 [K08041; EC 4.6.1.1]
- ADCY2 (105081234): adenylate cyclase type 2 [K08042; EC 4.6.1.1]
- ADCY3 (105063873): adenylate cyclase type 3 isoform X1 [K08043; EC 4.6.1.1]
- ADCY4 (105068818): adenylate cyclase type 4 [K08044; EC 4.6.1.1]
- ADCY5 (105081635): adenylate cyclase type 5 [K08045; EC 4.6.1.1]
- ADCY6 (105076187): adenylate cyclase type 6 [K08046; EC 4.6.1.1]
- ADCY7 (105074271): adenylate cyclase type 7 isoform X1 [K08047; EC 4.6.1.1]
- ADCY8 (105082946): adenylate cyclase type 8 [K08048; EC 4.6.1.1]
- ADCY9 (105064797): adenylate cyclase type 9 [K08049; EC 4.6.1.1]
- HBEGF (105082198): proheparin-binding EGF-like growth factor [K08523]
- ESR1 (105077329): estrogen receptor [K08550]
- ESR2 (105074660): estrogen receptor beta [K08551]
- ARAF (105079376): LOW QUALITY PROTEIN: serine/threonine-protein kinase A-Raf [K08845; EC 2.7.11.1]
- E2F2 (105071122): transcription factor E2F2 [K09389]
- NCOA3 (105071872): LOW QUALITY PROTEIN: nuclear receptor coactivator 3 [K11256; EC 2.3.1.48]
- SHC2 (105078342): SHC-transforming protein 2 [K17447]
- SHC3 (105065419): SHC-transforming protein 3 [K17448]
- SHC4 (105077007): SHC-transforming protein 4 [K17449]
- E2F1 (105073627): transcription factor E2F1 [K17454]
- BIK (105073043): Bcl-2-interacting killer [K18452]
- NOTCH2 (105079218): neurogenic locus notch homolog protein 2 [K20994]
- NOTCH3 (105074562): neurogenic locus notch homolog protein 3 [K20995]
- NOTCH4 (105074120): neurogenic locus notch homolog protein 4 [K20996]
- JAG2 (105080031): protein jagged-2 [K21635]
